Organism: Photobacterium andalusiense. Proteins placed by automatic annotation (unreviewed entries).

Sub-pathway: XMP from xanthine
Step 1 of 1: xanthine phosphoribosyltransferase (EC 2.4.2.22); hypoxanthine phosphoribosyltransferase (EC 2.4.2.8). Genes: gpt (PAND9192_00045, A0A1Y6M516)
  XMP + diphosphate = xanthine + 5-phospho-alpha-D-ribose 1-diphosphate [RHEA:10800]
  IMP + diphosphate = hypoxanthine + 5-phospho-alpha-D-ribose 1-diphosphate [RHEA:17973]
  GMP + diphosphate = guanine + 5-phospho-alpha-D-ribose 1-diphosphate [RHEA:25424]

Pathway: XMP biosynthesis via salvage pathway (purine metabolism) in Photobacterium andalusiense.
